# Coenzyme metabolism > tetrapyrrol biosynthesis > protoporphyrin IX formation > coproporphyrinogen III oxidase activities > oxygen-dependent coproporphyrinogen III oxidase (HemF)

Organism: Amborella trichopoda
Source: MapMan bin assignment (PLAZA 5.0)

Genes assigned to this bin (1):
- ATR0763G015

Identifier: 7.12.4.2.1
Parent bin: Coenzyme metabolism > tetrapyrrol biosynthesis > protoporphyrin IX formation > coproporphyrinogen III oxidase activities
